Organism: Saccharopolyspora dendranthemae. Proteins placed by automatic annotation (unreviewed entries).

Sub-pathway: FAD from FMN
Step 1 of 1: FAD synthase (EC 2.7.7.2). Genes: FHU35_15455 (A0A561U2L3)
  FMN + ATP + H(+) = FAD + diphosphate [RHEA:17237]
Step 1 of 1: FAD synthase (EC 2.7.7.2); riboflavin kinase (EC 2.7.1.26). Genes: FHU35_111478 (A0A561VB54)
  FMN + ATP + H(+) = FAD + diphosphate [RHEA:17237]
  riboflavin + ATP = FMN + ADP + H(+) [RHEA:14357]

Pathway: FAD biosynthesis (cofactor biosynthesis) in Saccharopolyspora dendranthemae.
